DNA replication in Lupinus angustifolius

Class: Genetic information processing. Proteins placed by automatic annotation (unreviewed entries).

Member: ribonucleoside-diphosphate reductase (EC 1.17.4.1). Genes: TanjilG_02552 (A0A1J7GLU0), TanjilG_02472 (A0A1J7HYN5), TanjilG_31917 (A0A394D9S1)
  a 2'-deoxyribonucleoside 5'-diphosphate + [thioredoxin]-disulfide + H2O = a ribonucleoside 5'-diphosphate + [thioredoxin]-dithiol [RHEA:23252]
